Organism: Pseudozobellia thermophila. Proteins placed by automatic annotation (unreviewed entries).

Sub-pathway: UDP-alpha-D-glucuronate from UDP-alpha-D-glucose
Step 1 of 1: UDP-glucose 6-dehydrogenase (EC 1.1.1.22). Genes: SAMN04488513_104126 (A0A1M6IUM3), SAMN04488513_106144 (A0A1M6KPC7)
  UDP-alpha-D-glucose + 2 NAD(+) + H2O = UDP-alpha-D-glucuronate + 2 NADH + 3 H(+) [RHEA:23596]

Pathway: UDP-alpha-D-glucuronate biosynthesis (nucleotide-sugar biosynthesis) in Pseudozobellia thermophila.
